MapMan bin: Phytohormone action > cytokinin
Species: Olea europaea
Database: MapMan bin assignment (PLAZA 5.0)
Identifier: 11.4
Parent bin: Phytohormone action
Child terms with annotated genes: Phytohormone action > cytokinin > biosynthesis (24); Phytohormone action > cytokinin > perception and signal transduction (39); Phytohormone action > cytokinin > conjugation and degradation (28); Phytohormone action > cytokinin > transport (4)

Phytohormone action > cytokinin > biosynthesis (24):
- Oeu001357.1
- Oeu005334.1
- Oeu006220.1
- Oeu010297.1
- Oeu010508.1
- Oeu013233.1
- Oeu013989.2
- Oeu020878.2
- Oeu025526.1
- Oeu027449.1
- Oeu027991.1
- Oeu029014.1
- Oeu033917.3
- Oeu036320.2
- Oeu037680.1
- Oeu044716.1
- Oeu045206.2
- Oeu047880.1
- Oeu049496.4
- Oeu050643.1
- Oeu054703.1
- Oeu057717.1
- Oeu058144.1
- Oeu060374.1

Phytohormone action > cytokinin > perception and signal transduction (39):
Oeu003754.1, Oeu003928.1, Oeu005685.1, Oeu006060.1, Oeu006434.2, Oeu006793.1, Oeu008213.1, Oeu008304.1, Oeu009368.2, Oeu009536.1, Oeu012346.1, Oeu012660.1, Oeu015862.1, Oeu015863.1, Oeu015878.1, Oeu016476.1, Oeu023038.1, Oeu023603.1, Oeu024857.1, Oeu026782.1, Oeu026783.1, Oeu026784.1, Oeu028561.1, Oeu030128.1, Oeu035474.1,
Oeu038967.1, Oeu040466.1, Oeu041247.1, Oeu042086.1, Oeu042092.1, Oeu044805.1, Oeu046610.1, Oeu048863.2, Oeu049143.1, Oeu050471.1, Oeu056666.1, Oeu058580.1, Oeu061788.1, Oeu063775.1

Phytohormone action > cytokinin > conjugation and degradation (28):
Oeu017939.1 Oeu023118.1 Oeu056323.1 Oeu041240.1 Oeu017933.1 Oeu056322.1 Oeu008908.1 Oeu017936.1 Oeu056324.1 Oeu023119.1 Oeu023133.1 Oeu008906.1 Oeu003894.1 Oeu017937.1 Oeu047077.1 Oeu008173.1 Oeu033880.1 Oeu017932.1 Oeu023117.1 Oeu056317.1 Oeu009626.1 Oeu056316.1 Oeu027352.1 Oeu006919.1 Oeu030411.1
Oeu033025.1 Oeu030603.1 Oeu056315.1

Phytohormone action > cytokinin > transport (4):
Oeu014082.1 Oeu024114.1 Oeu015541.1 Oeu019803.1
